Phytohormone action > jasmonic acid > biosynthesis > OPC-8:CoA oxidase (ACX1)
Tarenaya hassleriana, MapMan bin assignment (PLAZA 5.0)

Identifier: 11.7.1.8
Parent bin: Phytohormone action > jasmonic acid > biosynthesis

Genes assigned to this bin (4):
THA.LOC104806669, THA.LOC104812770, THA.LOC104814467, THA.LOC104815504
